A KEGG organism pathway
Organism: Coffea arabica (coffee) (Eukaryotes > Plants > Eudicots > Madder family)
Genes are placed on KEGG's reference pathway by orthology. The organism may not use every step.
Only part of this genome's gene assignments is listed here.

[Reactions]
- CMP-2-aminoethylphosphonate => Diacylglyceryl-2-aminoethylphosphonate. CMP-2-aminoethylphosphonate + 1,2-Diacyl-sn-glycerol <=> CMP + Diacylglyceryl-2-aminoethylphosphonate (R04920, EC 2.7.8.1). Catalysed by ethanolaminephosphotransferase: 140016720.
- N-Trimethyl-2-aminoethylphosphonate => CMP-N-trimethyl-2-aminoethylphosphonate. CTP + N-Trimethyl-2-aminoethylphosphonate <=> Diphosphate + CMP-N-trimethyl-2-aminoethylphosphonate (R02590, EC 2.7.7.15). Catalysed by choline-phosphate cytidylyltransferase: 113734480, 113736339.

The pathway described above: Phosphonate and phosphinate metabolism - Coffea arabica (coffee)
KEGG pathway carb00440
Class: Metabolism > Metabolism of other amino acids
